Pathway: Teichoic acid biosynthesis - Candidatus Brocadia pituitae
KEGG pathway bpit00552
Organism: Candidatus Brocadia pituitae (Prokaryotes > Bacteria > Planctomycetota > Brocadia)
The steps and any description are KEGG's general ones. This genome's genes are matched to them by orthology.
Class: Metabolism > Glycan biosynthesis and metabolism

[Reactions]
di-trans,poly-cis-Undecaprenyl diphosphate => di-trans,poly-cis-Undecaprenyl phosphate. di-trans,poly-cis-Undecaprenyl diphosphate + H2O <=> di-trans,poly-cis-Undecaprenyl phosphate + Orthophosphate (R05627, EC 3.6.1.27). Catalysed by undecaprenyl-diphosphatase: BPIT_23570.
